Organism: Caenorhabditis elegans

Inferred computationally, by protein orthology, from the curated human pathway; names of forms and residue numbers follow that pathway's proteins.

Steps (the source gives no order):

Step 1: O-atom dealkylation of dextromethorphan
Equation: DEXM + O2 + NADPH + H+ → CH2O + NADP+ + H2O + DEXT
Location: endoplasmic reticulum lumen
Enzyme or catalyst: Cytochrome P450 (CYP2D6 based) [endoplasmic reticulum membrane], monooxygenase activity
Where:
  DEXM = dextromethorphan [Guide to Pharmacology:6953]
  CH2O = formaldehyde
  DEXT = dextrorphan [Guide to Pharmacology:9052]
  Cytochrome P450 (CYP2D6 based) = any of Homologues of CYP2D6, Homologues of CYP2J2, Homologues of CYP2C19, Homologues of CYP2E1
  Homologues of CYP2D6 = any of CYP2D6 (cyp-33C6), CYP2D6 (cyp-35C1), CYP2D6 (cyp-33D3), CYP2D6 (cyp-34A9), CYP2D6 (cyp-35A1), CYP2D6 (cyp-35A2), CYP2D6 (cyp-33C8), CYP2D6 (cyp-35A4), CYP2D6 (cyp-33C4), CYP2D6 (cyp-33C9), CYP2D6 (cyp-33C3), CYP2D6 (cyp-33C5), CYP2D6 (cyp-33C7), CYP2D6 (cyp-35A5), CYP2D6 (cyp-35B1), CYP2D6 (cyp-35B2), CYP2D6 (cyp-35B3), CYP2D6 (cyp-34A5), CYP2D6 (cyp-34A6), CYP2D6 (cyp-34A7), CYP2D6 (cyp-34A8), CYP2D6 (cyp-33C1), CYP2D6 (cyp-33C2), CYP2D6 (cyp-35D1), CYP2D6 (cyp-33D1), CYP2D6 (cyp-34A10), CYP2D6 (dach-1), CYP2D6 (cyp-34A2), CYP2D6 (cyp-34A1), CYP2D6 (cyp-36A1), CYP2D6 (cyp-23A1), CYP2D6 (cyp-33A1), CYP2D6 (cyp-33B1), CYP2D6 (cyp-33E1), CYP2D6 (cyp-33E2), CYP2D6 (cyp-33C11), cyp-33c12(1-497), CYP2D6 (cyp-35A3)
  Homologues of CYP2J2 = any of CYP2J2 (cyp-33C6), CYP2J2 (cyp-35C1), CYP2J2 (cyp-33D3), CYP2J2 (cyp-34A9), CYP2J2 (cyp-35A1), CYP2J2 (cyp-35A2), CYP2J2 (cyp-33C8), CYP2J2 (cyp-35A4), CYP2J2 (cyp-33C4), CYP2J2 (cyp-33C9), CYP2J2 (cyp-33C3), CYP2J2 (cyp-33C5), CYP2J2 (cyp-33C7), CYP2J2 (cyp-35A5), CYP2J2 (cyp-35B1), CYP2J2 (cyp-35B2), CYP2J2 (cyp-35B3), CYP2J2 (cyp-34A5), CYP2J2 (cyp-34A6), CYP2J2 (cyp-34A7), CYP2J2 (cyp-34A8), CYP2J2 (cyp-33C1), CYP2J2 (cyp-33C2), CYP2J2 (cyp-35D1), CYP2J2 (cyp-33D1), CYP2J2 (cyp-34A10), CYP2J2 (dach-1), CYP2J2 (cyp-34A2), CYP2J2 (cyp-34A1), CYP2J2 (cyp-36A1), CYP2J2 (cyp-23A1), CYP2J2 (cyp-33A1), CYP2J2 (cyp-33B1), CYP2J2 (cyp-33E1), CYP2J2 (cyp-33E2), CYP2J2 (cyp-33C11), cyp-33c12(1-502), CYP2J2 (cyp-35A3)
  Homologues of CYP2C19 = any of CYP2C19 (cyp-33C6), CYP2C19 (cyp-35C1), CYP2C19 (cyp-33D3), CYP2C19 (cyp-34A9), CYP2C19 (cyp-35A1), CYP2C19 (cyp-35A2), CYP2C19 (cyp-33C8), CYP2C19 (cyp-35A4), CYP2C19 (cyp-33C4), CYP2C19 (cyp-33C9), CYP2C19 (cyp-33C3), CYP2C19 (cyp-33C5), CYP2C19 (cyp-33C7), CYP2C19 (cyp-35A5), CYP2C19 (cyp-35B1), CYP2C19 (cyp-35B2), CYP2C19 (cyp-35B3), CYP2C19 (cyp-34A5), CYP2C19 (cyp-34A6), CYP2C19 (cyp-34A7), CYP2C19 (cyp-34A8), CYP2C19 (cyp-33C1), CYP2C19 (cyp-33C2), CYP2C19 (cyp-35D1), CYP2C19 (cyp-33D1), CYP2C19 (cyp-34A10), CYP2C19 (dach-1), CYP2C19 (cyp-34A2), CYP2C19 (cyp-34A1), CYP2C19 (cyp-36A1), CYP2C19 (cyp-23A1), CYP2C19 (cyp-33A1), CYP2C19 (cyp-33B1), CYP2C19 (cyp-33E1), CYP2C19 (cyp-33E2), CYP2C19 (cyp-33C11), cyp-33C12, CYP2C19 (cyp-35A3)
  Homologues of CYP2E1 = any of CYP2E1 (cyp-33C6), CYP2E1 (cyp-35C1), CYP2E1 (cyp-33D3), CYP2E1 (cyp-34A9), CYP2E1 (cyp-35A1), CYP2E1 (cyp-35A2), CYP2E1 (cyp-33C8), CYP2E1 (cyp-35A4), CYP2E1 (cyp-33C4), CYP2E1 (cyp-33C9), CYP2E1 (cyp-33C3), CYP2E1 (cyp-33C5), CYP2E1 (cyp-33C7), CYP2E1 (cyp-35A5), CYP2E1 (cyp-35B1), CYP2E1 (cyp-35B2), CYP2E1 (cyp-35B3), CYP2E1 (cyp-34A5), CYP2E1 (cyp-34A6), CYP2E1 (cyp-34A7), CYP2E1 (cyp-34A8), CYP2E1 (cyp-33C1), CYP2E1 (cyp-33C2), CYP2E1 (cyp-35D1), CYP2E1 (cyp-33D1), CYP2E1 (cyp-34A10), CYP2E1 (dach-1), CYP2E1 (cyp-34A2), CYP2E1 (cyp-34A1), CYP2E1 (cyp-36A1), CYP2E1 (cyp-23A1), CYP2E1 (cyp-33A1), CYP2E1 (cyp-33B1), CYP2E1 (cyp-33E1), CYP2E1 (cyp-33E2), CYP2E1 (cyp-33C11), cyp-33c12(1-493), CYP2E1 (cyp-35A3)

Step 2: Coumarin is 7-hydroxylated by CYP2A6
Equation: COUM + O2 + NADPH + H+ → HCOU + NADP+ + H2O
Location: endoplasmic reticulum lumen
Enzyme or catalyst: Cytochrome P450 (CYP2A3 based) [endoplasmic reticulum membrane], coumarin 7-hydroxylase activity
Where:
  COUM = coumarin
  HCOU = umbelliferone
  Cytochrome P450 (CYP2A3 based) = any of Homologues of CYP2A6, Homologues of CYP2B6, Homologues of CYP2E1
  Homologues of CYP2A6 = any of CYP2A6 (cyp-33C6), CYP2A6 (cyp-35C1), CYP2A6 (cyp-33D3), CYP2A6 (cyp-34A9), CYP2A6 (cyp-35A1), CYP2A6 (cyp-35A2), CYP2A6 (cyp-33C8), CYP2A6 (cyp-35A4), CYP2A6 (cyp-33C4), CYP2A6 (cyp-33C9), CYP2A6 (cyp-33C3), CYP2A6 (cyp-33C5), CYP2A6 (cyp-33C7), CYP2A6 (cyp-35A5), CYP2A6 (cyp-35B1), CYP2A6 (cyp-35B2), CYP2A6 (cyp-35B3), CYP2A6 (cyp-34A5), CYP2A6 (cyp-34A6), CYP2A6 (cyp-34A7), CYP2A6 (cyp-34A8), CYP2A6 (cyp-33C1), CYP2A6 (cyp-33C2), CYP2A6 (cyp-35D1), CYP2A6 (cyp-33D1), CYP2A6 (cyp-34A10), CYP2A6 (dach-1), CYP2A6 (cyp-34A2), CYP2A6 (cyp-34A1), CYP2A6 (cyp-36A1), CYP2A6 (cyp-23A1), CYP2A6 (cyp-33A1), CYP2A6 (cyp-33B1), CYP2A6 (cyp-33E1), CYP2A6 (cyp-33E2), CYP2A6 (cyp-33C11), cyp-33c12(1-494), CYP2A6 (cyp-35A3)
  Homologues of CYP2B6 = any of CYP2B6 (cyp-33C6), CYP2B6 (cyp-35C1), CYP2B6 (cyp-33D3), CYP2B6 (cyp-34A9), CYP2B6 (cyp-35A1), CYP2B6 (cyp-35A2), CYP2B6 (cyp-33C8), CYP2B6 (cyp-35A4), CYP2B6 (cyp-33C4), CYP2B6 (cyp-33C9), CYP2B6 (cyp-33C3), CYP2B6 (cyp-33C5), CYP2B6 (cyp-33C7), CYP2B6 (cyp-35A5), CYP2B6 (cyp-35B1), CYP2B6 (cyp-35B2), CYP2B6 (cyp-35B3), CYP2B6 (cyp-34A5), CYP2B6 (cyp-34A6), CYP2B6 (cyp-34A7), CYP2B6 (cyp-34A8), CYP2B6 (cyp-33C1), CYP2B6 (cyp-33C2), CYP2B6 (cyp-35D1), CYP2B6 (cyp-33D1), CYP2B6 (cyp-34A10), CYP2B6 (dach-1), CYP2B6 (cyp-34A2), CYP2B6 (cyp-34A1), CYP2B6 (cyp-36A1), CYP2B6 (cyp-23A1), CYP2B6 (cyp-33A1), CYP2B6 (cyp-33B1), CYP2B6 (cyp-33E1), CYP2B6 (cyp-33E2), CYP2B6 (cyp-33C11), cyp-33c12(1-491), CYP2B6 (cyp-35A3)
PMID: 15665333

Step 3: CYP2C8 inactivates paclitaxel by 6alpha-hydroxylation
Equation: PTXL + O2 + NADPH + H+ → NADP+ + H2O + HPTXL
Location: endoplasmic reticulum lumen
Enzyme or catalyst: Cytochrome P450 (CYP2C8 based) [endoplasmic reticulum membrane], monooxygenase activity
Where:
  PTXL = paclitaxel
  HPTXL = 6-hydroxypaclitaxel
  Cytochrome P450 (CYP2C8 based) = any of Homologues of CYP2C19, Homologues of CYP2B6, Homologues of CYP2E1, Homologues of CYP2D6, Homologues of CYP2S1, Homologues of CYP2A6
  Homologues of CYP2S1 = any of CYP2S1 (cyp-33C6), CYP2S1 (cyp-35C1), CYP2S1 (cyp-33D3), CYP2S1 (cyp-34A9), CYP2S1 (cyp-35A1), CYP2S1 (cyp-35A2), CYP2S1 (cyp-33C8), CYP2S1 (cyp-35A4), CYP2S1 (cyp-33C4), CYP2S1 (cyp-33C9), CYP2S1 (cyp-33C3), CYP2S1 (cyp-33C5), CYP2S1 (cyp-33C7), CYP2S1 (cyp-35A5), CYP2S1 (cyp-35B1), CYP2S1 (cyp-35B2), CYP2S1 (cyp-35B3), CYP2S1 (cyp-34A5), CYP2S1 (cyp-34A6), CYP2S1 (cyp-34A7), CYP2S1 (cyp-34A8), CYP2S1 (cyp-33C1), CYP2S1 (cyp-33C2), CYP2S1 (cyp-35D1), CYP2S1 (cyp-33D1), CYP2S1 (cyp-34A10), CYP2S1 (dach-1), CYP2S1 (cyp-34A2), CYP2S1 (cyp-34A1), CYP2S1 (cyp-36A1), CYP2S1 (cyp-23A1), CYP2S1 (cyp-33A1), CYP2S1 (cyp-33B1), CYP2S1 (cyp-33E1), CYP2S1 (cyp-33E2), CYP2S1 (cyp-33C11), cyp-33c12(1-504), CYP2S1 (cyp-35A3)
PMID: 9842986

Step 4: Coumarin is 7-hydroxylated by CYP2A13
Equation: COUM + O2 + NADPH + H+ → HCOU + NADP+ + H2O
Location: endoplasmic reticulum lumen
Enzyme or catalyst: Cytochrome P450 (CYP2A13 based) [endoplasmic reticulum membrane], coumarin 7-hydroxylase activity
Where:
  Cytochrome P450 (CYP2A13 based) = any of Homologues of CYP2A6, Homologues of CYP2B6, Homologues of CYP2C19, Homologues of CYP2E1, Homologues of CYP2J2
PMID: 15196988

Step 5: CYP2C9 inactivates tolbutamide by 4methyl-hydroxylation
Equation: TBM + O2 + NADPH + H+ → NADP+ + H2O + HTOLB
Location: endoplasmic reticulum lumen
Enzyme or catalyst: Cytochrome P450 (CYP2C8 based) [endoplasmic reticulum membrane], monooxygenase activity
Where:
  TBM = tolbutamide [Guide to Pharmacology:6848]
  HTOLB = 4-hydroxytolbutamide
PMID: 2025243

Step 6: CYP2C19 5-hydroxylates omeprazole
Equation: Losec + O2 + NADPH + H+ → HOMZ + NADP+ + H2O
Location: endoplasmic reticulum lumen
Enzyme or catalyst: Cytochrome P450 (CYP2C8 based) [endoplasmic reticulum membrane], monooxygenase activity
Where:
  Losec = omeprazole
  HOMZ = 5'-hydroxyomeprazole
PMID: 8647857

Step 7: CYP2F1 dehydrogenates 3-methylindole
Equation: O2 + NADPH + 3MI + H+ → 3MEIN + NADP+ + H2O
Location: endoplasmic reticulum lumen
Enzyme or catalyst: Cytochrome P450 (CYP2B6 based) [endoplasmic reticulum membrane], monooxygenase activity
Where:
  3MI = skatole
  3MEIN = 3-methyleneindolenine
  Cytochrome P450 (CYP2B6 based) = any of Homologues of CYP2B6, Homologues of CYP2C19, Homologues of CYP2E1, Homologues of CYP2A6, Homologues of CYP2S1, Homologues of CYP2J2
PMID: 10383923

Step 8: Cyclophosphamide is 4-hydroxylated by CYP2B6
Equation: CPM + O2 + NADPH + H+ → NADP+ + HCPM + H2O
Location: endoplasmic reticulum lumen
Enzyme or catalyst: Cytochrome P450 (CYP2B6 based) [endoplasmic reticulum membrane], monooxygenase activity
Where:
  CPM = cyclophosphamide hydrate
  HCPM = 4-hydroxycyclophosphamide
PMID: 12629583

Step 9: CYP2C18 initiates bioactivation of phenytoin by 4-hydroxylation
Equation: O2 + NADPH + Phenytoin + H+ → NADP+ + H2O + HPHT
Location: endoplasmic reticulum lumen
Enzyme or catalyst: Cytochrome P450 (CYP2C18 based) [endoplasmic reticulum membrane], monooxygenase activity
Where:
  HPHT = 4-hydroxyphenytoin
  Cytochrome P450 (CYP2C18 based) = any of Homologues of CYP2C19, Homologues of CYP2S1
PMID: 16359177

Step 10: CYP2D6 4-hydroxylates debrisoquine
Equation: O2 + NADPH + H+ + DSQ → NADP+ + H2O + HDBQ
Location: endoplasmic reticulum lumen
Enzyme or catalyst: Cytochrome P450 (CYP2D6 based) [endoplasmic reticulum membrane], oxidoreductase activity, acting on paired donors, with incorporation or reduction of molecular oxygen, reduced flavin or flavoprotein as one donor, and incorporation of one atom of oxygen (EC 1.14.14.1)
Where:
  DSQ = debrisoquin
  HDBQ = 4-hydroxydebrisoquin
PMID: 14618296, 6220203, 7903454

Members (sub-pathways included) (38): cyp-23A1, cyp-33A1, cyp-33B1, cyp-33C1, cyp-33C11, cyp-33C12, cyp-33C2, cyp-33C3, cyp-33C4, cyp-33C5, cyp-33C6, cyp-33C7, cyp-33C8, cyp-33C9, cyp-33D1, cyp-33D3, cyp-33E1, cyp-33E2, cyp-34A1, cyp-34A10, cyp-34A2, cyp-34A5, cyp-34A6, cyp-34A7, cyp-34A8, cyp-34A9, cyp-35A1, cyp-35A2, cyp-35A3, cyp-35A4, cyp-35A5, cyp-35B1, cyp-35B2, cyp-35B3, cyp-35C1, cyp-35D1, cyp-36A1, dach-1

These steps make up the pathway: Xenobiotics
Reactome R-CEL-211981; GO: xenobiotic metabolic process (GO:0006805)

Part of: Cytochrome P450 - arranged by substrate type
Sub-pathways:
- CYP2E1 reactions

PMID: 15102545, 16584116, 12369887